Urea cycle in Mogibacterium kristiansenii

Class: Nitrogen metabolism. Proteins placed by automatic annotation (unreviewed entries).

Sub-pathway: L-ornithine and urea from L-arginine
Step 1 of 1: arginase (EC 3.5.3.1). Genes: rocF (FYJ65_08385, A0A6N7XPA0)
  L-arginine + H2O = urea + L-ornithine [RHEA:20569]
